Enterobactin biosynthesis in Microbulbifer thermotolerans

Class: Siderophore biosynthesis. Proteins placed by automatic annotation (unreviewed entries).

Member. Genes: A3224_14700 (A0A143HQ96)
  apo-[peptidyl-carrier protein] + CoA = holo-[peptidyl-carrier protein] + adenosine 3',5'-bisphosphate + H(+) [RHEA:46228]
  apo-[aryl-carrier protein] + CoA = holo-[aryl-carrier protein] + adenosine 3',5'-bisphosphate + H(+) [RHEA:48404]
